Methionine biosynthesis in Oleispira antarctica RB-8

Genome GCA_000967895.1 (Gammaproteobacteria); 8 of 10 orthologous groups present.

- ThrA, Homoserine dehydrogenase (COG0460; EC 1.1.1.3): OLEAN_C25680 (CCK76744.1, 432 aa)
  (1) L-homoserine + NAD(+) = L-aspartate 4-semialdehyde + NADH + H(+). (2) L-homoserine + NADP(+) = L-aspartate 4-semialdehyde + NADPH + H(+)
- MetC, Cystathionine gamma-synthase (COG0626; EC 2.5.1.48): OLEAN_C18520 (CCK76028.1, 405 aa)
  O-succinyl-L-homoserine + L-cysteine = L,L-cystathionine + succinate + H(+)
- MET2, Homoserine O-acetyltransferase (COG2021; EC 2.3.1.31): OLEAN_C00750 (CCK74251.1, 397 aa)
  L-homoserine + acetyl-CoA = O-acetyl-L-homoserine + CoA
- MET17, O-acetylhomoserine sulfhydrylase (COG2873; EC 2.5.1.49): OLEAN_C34160 (CCK77592.1, 423 aa)
  O-acetyl-L-homoserine + methanethiol = L-methionine + acetate + H(+)
- MetE, Methionine synthase II (cobalamin-independent) (COG0620; EC 2.1.1.14): OLEAN_C24150 (CCK76591.1, 364 aa)
  5-methyltetrahydropteroyltri-L-glutamate + L-homocysteine = tetrahydropteroyltri-L-glutamate + L-methionine
- MetH1, Methionine synthase I (cobalamin-dependent), methyltransferase domain (COG0646; EC 2.1.1.13): OLEAN_C20310 (CCK76207.1, 1231 aa)
  (6S)-5-methyl-5,6,7,8-tetrahydrofolate + L-homocysteine = (6S)-5,6,7,8-tetrahydrofolate + L-methionine
- MetH2, Methionine synthase I, cobalamin-binding domain (COG1410; EC 2.1.1.13): OLEAN_C20310 (CCK76207.1, 1231 aa)
  (6S)-5-methyl-5,6,7,8-tetrahydrofolate + L-homocysteine = (6S)-5,6,7,8-tetrahydrofolate + L-methionine
- MetK, S-adenosylmethionine synthetase (COG0192; EC 2.5.1.6): OLEAN_C01070 (CCK74283.1, 403 aa)
  L-methionine + ATP + H2O = S-adenosyl-L-methionine + phosphate + diphosphate
Not found in this genome: MetA (COG1897), MetK2 (COG1812)
